Organism: Pseudoblastomonas halimionae. Proteins placed by automatic annotation (unreviewed entries).

Member: D-alanine--D-alanine ligase (EC 6.3.2.4). Genes: ddl (GRI68_08010, A0A6I4U6N1)
  2 D-alanine + ATP = D-alanyl-D-alanine + ADP + phosphate + H(+) [RHEA:11224]
Member: UDP-N-acetylmuramate dehydrogenase (EC 1.3.1.98). Genes: murB (GRI68_08015, A0A6I4U5H5)
  UDP-N-acetyl-alpha-D-muramate + NADP(+) = UDP-N-acetyl-3-O-(1-carboxyvinyl)-alpha-D-glucosamine + NADPH + H(+) [RHEA:12248]
Member: glutamate racemase (EC 5.1.1.3). Genes: murI (GRI68_03795, A0A6I4U096)
  L-glutamate = D-glutamate [RHEA:12813]
Member: UDP-N-acetylmuramoyl-L-alanine--D-glutamate ligase (EC 6.3.2.9). Genes: murD (GRI68_08035, A0A6I4U752)
  UDP-N-acetyl-alpha-D-muramoyl-L-alanine + D-glutamate + ATP = UDP-N-acetyl-alpha-D-muramoyl-L-alanyl-D-glutamate + ADP + phosphate + H(+) [RHEA:16429]
Member: UDP-N-acetylglucosamine 1-carboxyvinyltransferase (EC 2.5.1.7). Genes: murA (GRI68_10885, A0A6I4U888)
  phosphoenolpyruvate + UDP-N-acetyl-alpha-D-glucosamine = UDP-N-acetyl-3-O-(1-carboxyvinyl)-alpha-D-glucosamine + phosphate [RHEA:18681]
Member: UDP-N-acetylmuramate--L-alanine ligase (EC 6.3.2.8). Genes: murC (GRI68_08020, A0A6I4U437)
  UDP-N-acetyl-alpha-D-muramate + L-alanine + ATP = UDP-N-acetyl-alpha-D-muramoyl-L-alanine + ADP + phosphate + H(+) [RHEA:23372]
Member: UDP-N-acetylmuramoyl-L-alanyl-D-glutamate--2,6-diaminopimelate ligase (EC 6.3.2.13). Genes: murE (GRI68_08050, A0A6I4U291)
  UDP-N-acetyl-alpha-D-muramoyl-L-alanyl-D-glutamate + meso-2,6-diaminopimelate + ATP = UDP-N-acetyl-alpha-D-muramoyl-L-alanyl-gamma-D-glutamyl-meso-2,6-diaminopimelate + ADP + phosphate + H(+) [RHEA:23676]
Member: peptidoglycan glycosyltransferase (EC 2.4.99.28). Genes: mtgA (GRI68_00960, A0A6I4TY74), GRI68_03495 (A0A6I4U042), GRI68_01285 (A0A6I4U1M6), rodA (GRI68_05325, A0A6I4U2R6), GRI68_07185 (A0A6I4U6A3)
  [GlcNAc-(1->4)-Mur2Ac(oyl-L-Ala-gamma-D-Glu-L-Lys-D-Ala-D-Ala)](n)-di-trans,octa-cis-undecaprenyl diphosphate + beta-D-GlcNAc-(1->4)-Mur2Ac(oyl-L-Ala-gamma-D-Glu-L-Lys-D-Ala-D-Ala)-di-trans,octa-cis-undecaprenyl diphosphate = [GlcNAc-(1->4)-Mur2Ac(oyl-L-Ala-gamma-D-Glu-L-Lys-D-Ala-D-Ala)](n+1)-di-trans,octa-cis-undecaprenyl diphosphate + di-trans,octa-cis-undecaprenyl diphosphate + H(+) [RHEA:23708]
Member: UDP-N-acetylmuramoyl-tripeptide--D-alanyl-D-alanine ligase (EC 6.3.2.10). Genes: murF (GRI68_08045, A0A6I4U219)
  D-alanyl-D-alanine + UDP-N-acetyl-alpha-D-muramoyl-L-alanyl-gamma-D-glutamyl-meso-2,6-diaminopimelate + ATP = UDP-N-acetyl-alpha-D-muramoyl-L-alanyl-gamma-D-glutamyl-meso-2,6-diaminopimeloyl-D-alanyl-D-alanine + ADP + phosphate + H(+) [RHEA:28374]
Member: phospho-N-acetylmuramoyl-pentapeptide-transferase (EC 2.7.8.13). Genes: mraY (GRI68_08040, A0A6I4U2I5)
  UDP-N-acetyl-alpha-D-muramoyl-L-alanyl-gamma-D-glutamyl-meso-2,6-diaminopimeloyl-D-alanyl-D-alanine + di-trans,octa-cis-undecaprenyl phosphate = di-trans,octa-cis-undecaprenyl diphospho-N-acetyl-alpha-D-muramoyl-L-alanyl-D-glutamyl-meso-2,6-diaminopimeloyl-D-alanyl-D-alanine + UMP [RHEA:28386]
Member: undecaprenyldiphospho-muramoylpentapeptide beta-N-acetylglucosaminyltransferase (EC 2.4.1.227). Genes: murG (GRI68_08025, A0A6I4U5E4)
  di-trans,octa-cis-undecaprenyl diphospho-N-acetyl-alpha-D-muramoyl-L-alanyl-D-glutamyl-meso-2,6-diaminopimeloyl-D-alanyl-D-alanine + UDP-N-acetyl-alpha-D-glucosamine = di-trans,octa-cis-undecaprenyl diphospho-[N-acetyl-alpha-D-glucosaminyl-(1->4)]-N-acetyl-alpha-D-muramoyl-L-alanyl-D-glutamyl-meso-2,6-diaminopimeloyl-D-alanyl-D-alanine + UDP + H(+) [RHEA:31227]
Other members. Genes: GRI68_00645 (A0A6I4TY16), murJ (GRI68_01140, A0A6I4U0M7), GRI68_04780 (A0A6I4U178), GRI68_09850 (A0A6I4U390), GRI68_04295 (A0A6I4U4L2), GRI68_10525 (A0A6I4U8D8)

Pathway: peptidoglycan biosynthesis (cell wall biogenesis) in Pseudoblastomonas halimionae.
